Homologous recombination - Paenibacillus albus
KEGG pathway palb03440
Organism: Paenibacillus albus (Prokaryotes > Bacteria > Bacilli > Paenibacillus)
Projected from a reference pathway through KEGG orthologs, so not all of it need apply to this organism.
Class: Genetic Information Processing > Replication and repair

Genes
* recJ (EJC50_23150): single-stranded-DNA-specific exonuclease RecJ [K07462; EC 3.1.-.-]
* ssb (EJC50_03580): single-stranded DNA-binding protein [K03111]
* recO (EJC50_13060): DNA repair protein RecO [K03584]
* recR (EJC50_05130): recombination protein RecR [K06187]
* recA (EJC50_15525): recombinase RecA [K03553]
* polA (EJC50_24140): DNA polymerase I [K02335; EC 2.7.7.7]
* ruvA (EJC50_23230): Holliday junction branch migration protein RuvA [K03550]
* ruvB (EJC50_23225): Holliday junction branch migration DNA helicase RuvB [K03551; EC 5.6.2.4]
* ruvC (EJC50_23235): crossover junction endodeoxyribonuclease RuvC [K01159; EC 3.1.21.10]
* recG (EJC50_22055): ATP-dependent DNA helicase RecG [K03655; EC 5.6.2.4]
* EJC50_12345: hypothetical protein [K03581; EC 3.1.11.5]
* EJC50_11600: DNA polymerase III subunit alpha [K02337; EC 2.7.7.7]
* EJC50_15350: PolC-type DNA polymerase III [K03763; EC 2.7.7.7]
* dnaN (EJC50_03680): DNA polymerase III subunit beta [K02338; EC 2.7.7.7]
* dnaX (EJC50_05120): DNA polymerase III subunit gamma/tau [K02343; EC 2.7.7.7]
* holA (EJC50_12745): DNA polymerase III subunit delta [K02340; EC 2.7.7.7]
* holB (EJC50_03775): DNA polymerase III subunit delta' [K02341; EC 2.7.7.7]
* EJC50_23000: 3'-5' exonuclease [K02342; EC 2.7.7.7]
* EJC50_29565: 3'-5' exonuclease [K02342; EC 2.7.7.7]
* priA (EJC50_22130): primosomal protein N' [K04066; EC 5.6.2.4]
